A KEGG organism pathway
Organism: Echinococcus granulosus (hydatid tapeworm) (Eukaryotes > Animals > other Protostomes > Flatworms)
The steps and any description are KEGG's general ones. This genome's genes are matched to them by orthology.
Only part of this genome's gene assignments is listed here.

[Genes]
* EGR_02841: translation initiation factor 2 subunit 1 [K03237]
* EGR_06549: translation initiation factor 2 subunit 2 [K03238]
* EGR_05075: translation initiation factor eIF-2B subunit alpha [K03239]
* EGR_05937: translation initiation factor eIF-2B subunit epsilon [K03240]
* EGR_04404: translation initiation factor eIF-2B subunit gamma [K03241]
* EGR_01220: translation initiation factor 2 subunit 3 [K03242]
* EGR_09706: translation initiation factor eIF-2B subunit delta [K03680]
* EGR_01553: translation initiation factor eIF-2B subunit beta [K03754]
* EGR_00425: Stress-70 protein [K04043]
* EGR_05042: Stress-70 protein [K04043]
* EGR_03136: heat shock protein [K04077; EC 5.6.1.7]
* EGR_10425: Heat shock protein [K04079]
* EGR_10560: Heat shock protein HSP 90-alpha [K04079]
* EGR_10562: Heat shock protein [K04079]
* EGR_00310: Serine/threonine-protein phosphatase PP1-gamma catalytic subunit [K06269; EC 3.1.3.16]
* EGR_02933: Serine/threonine-protein phosphatase PP1-gamma catalytic subunit [K06269; EC 3.1.3.16]
* EGR_03553: Serine/threonine-protein phosphatase PP1 isozyme [K06269; EC 3.1.3.16]
* EGR_08621: Serine/threonine-protein phosphatase PP1-beta [K06269; EC 3.1.3.16]
* EGR_09295: Serine/threonine-protein phosphatase PP1-beta catalytic subunit [K06269; EC 3.1.3.16]
* EGR_00240: Target of rapamycin [K07203; EC 2.7.11.1]
* EGR_07620: regulatory associated protein of mTOR [K07204]
* EGR_06080: target of rapamycin complex subunit LST8 [K08266]
* EGR_04935: Gamma-aminobutyric acid receptor-associated protein-like protein [K08341]
* EGR_07077: Gamma-aminobutyric acid receptor-associated protein-like protein [K08341]
* EGR_06658: glucose-regulated protein [K09490; EC 5.6.1.10]
* EGR_01300: Telomere length regulation protein TEL2 [K11137]
* EGR_04873: putative serine/threonine-protein kinase GCN2 [K16194; EC 2.7.11.1]
* EGR_03914: putative serine/threonine-protein kinase ifkB [K16196; EC 2.7.11.1]
* EGR_03120: hypothetical protein [K20403]
* EGR_06668: Coiled-coil-helix-coiled-coil-helix domain-containing protein [K22759]

The pathway described above: Integrated stress response (ISR) signaling pathway - Echinococcus granulosus (hydatid tapeworm)
KEGG pathway egl04156
Class: Cellular Processes > Cell growth and death
